Threonine biosynthesis in Aquibium microcysteis NIBR3

Genome GCF_014495845.1 (Alphaproteobacteria); 2 of 3 orthologous groups present.

- SrkA, Homoserine kinase (COG2334; EC 2.7.1.39): IAI54_RS26405 (WP_187970005.1, 322 aa)
- ThrC, Threonine synthase (COG0498; EC 4.2.3.1): IAI54_RS26445 (WP_187970013.1, 465 aa)
Not found in this genome: ThrB (COG0083)
